GDP-alpha-D-mannose biosynthesis in Haemonchus placei

Class: Nucleotide-sugar biosynthesis. Proteins placed by automatic annotation (unreviewed entries).

Sub-pathway: alpha-D-mannose 1-phosphate from D-fructose 6-phosphate
Step 1 of 2: mannose-6-phosphate isomerase (EC 5.3.1.8). Genes: HPLM_LOCUS9138 (A0A0N4WER4), HPLM_LOCUS14366 (A0A158QQ91)
  D-mannose 6-phosphate = D-fructose 6-phosphate [RHEA:12356]
Step 2 of 2: phosphomannomutase (EC 5.4.2.8). Genes: HPLM_LOCUS12369 (A0A0N4WME5)
  alpha-D-mannose 1-phosphate = D-mannose 6-phosphate [RHEA:11140]

Not placed at a step:
Other members. Genes: HPLM_LOCUS14089 (A0A0N4WRI1), HPLM_LOCUS20588 (A0A3P7YBS8)
